One subsystem of EMBL GEMs Dolosicoccus paucivorans DSM 15742, a genome-scale metabolic model of Dolosicoccus paucivorans DSM 15742: 63 reactions and 42 genes.
The model file names no subsystems; reactions are grouped by the subsystem or pathway that their identifiers have in BiGG, VMH, KEGG or MetaCyc, so a group may be only a fragment of its pathway.

1. Arbutin 6-phosphate glucohydrolase, EC 3.2.1.86
   Arbutin 6-phosphate + H2O -> D-Glucose 6-phosphate + Hydroquinone  (cytosol)
   Genes: WP_092084398.1

2. Phosphoglucomutase, EC 5.4.2.5
   D-Glucose 1-phosphate <-> D-Glucose 6-phosphate  (cytosol)
   Genes: WP_092084435.1 or WP_092085318.1 or WP_092085762.1

3. Alpha,alpha-trehalose-phosphate synthase (UDP-forming), EC 2.4.1.15
   D-Glucose 6-phosphate + UDPglucose -> H+ + Alpha,alpha'-Trehalose 6-phosphate + UDP  (cytosol)

4. Trehalose-6-phosphate hydrolase, EC 3.2.1.93
   H2O + Alpha,alpha'-Trehalose 6-phosphate -> D-Glucose 6-phosphate + D-Glucose  (cytosol)
   Genes: WP_092086920.1

5. Xylose isomerase, EC 5.3.1.5
   D-Glucose <-> D-Fructose  (cytosol)
   Genes: WP_092086336.1

6. Hexokinase (D-fructose:ATP), EC 2.7.1.4
   ATP + D-Fructose -> ADP + D-Fructose 6-phosphate + H+  (cytosol)
   Genes: WP_092084044.1

7. D-fructose 6-phosphate phosphatase
   D-Fructose 6-phosphate + H2O -> D-Fructose + Phosphate  (cytosol)
   Genes: WP_092086414.1

8. Mannitol-1-phosphate 5-dehydrogenase, EC 1.1.1.17
   D-Mannitol 1-phosphate + NAD+ <-> D-Fructose 6-phosphate + H+ + NADH  (cytosol)
   Genes: WP_092085226.1

9. Mannose-6-phosphate isomerase, EC 5.3.1.8
   D-Mannose 6-phosphate <-> D-Fructose 6-phosphate  (cytosol)
   Genes: WP_092086008.1

10. N-Acetylneuraminate lyase, EC 4.1.3.3
   N-Acetylneuraminate -> N-Acetyl-D-mannosamine + Pyruvate  (cytosol)
   Genes: WP_092085818.1

11. N-acetyl-D-mannosamine kinase, EC 2.7.1.60
   N-Acetyl-D-mannosamine + ATP -> N-Acetyl-D-mannosamine 6-phosphate + ADP + H+  (cytosol)
   Genes: WP_092085836.1

12. N-acetylmannosamine 6-phosphate epimerase, EC 5.1.3.9
   N-Acetyl-D-mannosamine 6-phosphate <-> N-Acetyl-D-glucosamine 6-phosphate  (cytosol)
   Genes: WP_092085816.1

13. Adenosine hydrolase, EC 3.2.2.8
   Adenosine + H2O -> Adenine + D-Ribose  (cytosol)
   Genes: WP_092084408.1

14. Ribokinase, EC 2.7.1.15
   ATP + D-Ribose -> ADP + H+ + Alpha-D-Ribose 5-phosphate  (cytosol)
   Genes: WP_092084392.1

15. Phosphopentomutase, EC 5.4.2, 5.4.2.2, 5.4.2.7
   Alpha-D-Ribose 1-phosphate <-> Alpha-D-Ribose 5-phosphate  (cytosol)
   Genes: WP_092085546.1

16. Ribose 5-phosphate phosphatase
   H2O + Alpha-D-Ribose 5-phosphate -> Phosphate + D-Ribose  (cytosol)
   Genes: WP_092086414.1

17. Alcohol dehydrogenase (butanol), EC 1.1.1, 1.1.1.-
   NAD+ + Butanol <-> Butanal + H+ + NADH  (cytosol)
   Genes: WP_092084733.1

18. Butyraldehyde:ferredoxin oxidoreductase
   Butanal + H2O + Ferredoxin (oxidized form 4:2) <-> Butyrate (n-C4:0) + 3 H+ + Ferredoxin (reduced form 4:2)  (cytosol)

19. Allantoate amidohydrolase, EC 3.5.3.9
   Allantoate + 2 H+ + 2 H2O -> CO2 + 2 Ammonium + (-)-Ureidoglycolate  (cytosol)
   Genes: WP_092085060.1

20. L-fucose isomerase, EC 5.3.1.3
   D Arabinose <-> D-Ribulose  (cytosol)
   Genes: WP_092085568.1

21. Cytidine hydrolase, EC 3.2.2.8
   Cytidine + H2O -> Cytosine + D-Ribose  (cytosol)
   Genes: WP_092084408.1 or WP_092085430.1

22. Deoxyribokinase, EC 2.7.1.15
   ATP + Deoxyribose -> 2-Deoxy-D-ribose 5-phosphate + ADP + H+  (cytosol)
   Genes: WP_092084392.1

23. Deoxyribose-phosphate aldolase, EC 4.1.2.4
   2-Deoxy-D-ribose 5-phosphate -> Acetaldehyde + Glyceraldehyde 3-phosphate  (cytosol)
   Genes: WP_092085001.1

24. Tagatose-bisphosphate aldolase, EC 4.1.2.40
   D-Tagatose 1,6-biphosphate <-> Dihydroxyacetone phosphate + Glyceraldehyde 3-phosphate  (cytosol)
   Genes: WP_092086165.1

25. Glycerol-3-phosphate dehydrogenase (NADP), EC 1.1.1.94
   Glycerol 3-phosphate + NADP+ <-> Dihydroxyacetone phosphate + H+ + NADPH  (cytosol)
   Genes: WP_092085838.1

26. Phosphopentomutase 2 (deoxyribose), EC 5.4.2.7
   2-Deoxy-D-ribose 1-phosphate <-> 2-Deoxy-D-ribose 5-phosphate  (cytosol)
   Genes: WP_092085546.1

27. Fatty acid oxidation (Butanoyl-CoA )
   Butanoyl-CoA + FAD + H2O + NAD+ -> Acetoacetyl-CoA + FADH2 + H+ + NADH  (cytosol)

28. Beta-fructofuranosidase, EC 3.2.1.26
   H2O + Sucrose 6-phosphate -> D-Fructose + D-Glucose 6-phosphate  (cytosol)
   Genes: WP_092084390.1

29. Fructose-1-phosphate kinase, EC 2.7.1.56
   ATP + D-Fructose 1-phosphate -> ADP + D-Fructose 1,6-bisphosphate + H+  (cytosol)
   Genes: WP_092085623.1

30. Glucosamine-6-phosphate deaminase, EC 3.5.99.6
   D-Glucosamine 6-phosphate + H2O -> D-Fructose 6-phosphate + Ammonium  (cytosol)
   Genes: WP_092084445.1

31. Glucuronate isomerase (D-glucuronate), EC 5.3.1.12
   D-Glucuronate <-> D-Fructuronate  (cytosol)

32. Mannonate oxidoreductase, EC 1.1.1.57
   D-Mannonate + NAD+ <-> D-Fructuronate + H+ + NADH  (cytosol)

33. 3-hydroxyadipyl-CoA dehydrogenase (NAD+), EC 1.1.1.35
   (3S)-3-Hydroxyadipyl-CoA + NAD+ <-> H+ + NADH + 3-Oxoadipyl-CoA  (cytosol)

34. Hydroxypyruvate reductase (NADH), EC 1.1.1.81
   H+ + Hydroxypyruvate + NADH -> (R)-Glycerate + NAD+  (cytosol)
   Genes: WP_092086812.1

35. Ketoinositol reductase
   Myo-Inositol + NADP+ <-> H+ + NADPH + 2-Inosose  (cytosol)
   Genes: WP_092085826.1

36. Lactaldehyde dehydrogenase, EC 1.2.1.22
   H2O + L-Lactaldehyde + NAD+ -> 2 H+ + L-Lactate + NADH  (cytosol)
   Genes: WP_092084733.1

37. Methylmalonyl-CoA mutase
   Succinyl-CoA -> (S)-Methylmalonyl-CoA  (cytosol)

38. D-mannonate hydrolyase, EC 4.2.1.8
   D-Mannonate -> 2-Dehydro-3-deoxy-D-gluconate + H2O  (cytosol)
   Genes: WP_092085746.1

39. 2-dehydro-3-deoxygluconokinase, EC 2.7.1.45
   2-Dehydro-3-deoxy-D-gluconate + ATP -> 2-Dehydro-3-deoxy-D-gluconate 6-phosphate + ADP + H+  (cytosol)

40. Phenylacetate-CoA ligase, EC 6.2.1.30
   ATP + CoA + Phenylacetic acid -> AMP + Phenylacetyl-CoA + Diphosphate  (cytosol)

41. Phosphofructokinase, EC 2.7.1.56
   ATP + D-Tagatose 6-phosphate -> ADP + H+ + D-Tagatose 1,6-biphosphate  (cytosol)
   Genes: WP_092085552.1 or WP_092086162.1 or WP_092086330.1

42. Phosphomannomutase, EC 5.4.2.8
   D-Mannose 1-phosphate <-> D-Mannose 6-phosphate  (cytosol)
   Genes: WP_092085842.1

43. Mannose 6-phosphate phosphatase
   H2O + D-Mannose 6-phosphate -> D-Mannose + Phosphate  (cytosol)
   Genes: WP_092084716.1 or WP_092086414.1

44. Hexokinase (D-mannose:ATP), EC 2.7.1.7
   ATP + D-Mannose -> ADP + H+ + D-Mannose 6-phosphate  (cytosol)

45. Sucrose hydrolyzing enzyme, EC 3.2.1.48
   H2O + Sucrose -> D-Fructose + D-Glucose  (cytosol)

46. UDPglucose 4-epimerase, EC 5.1.3.2
   UDPglucose <-> UDPgalactose  (cytosol)
   Genes: WP_092085279.1

47. Uridine hydrolase, EC 3.2.2.3
   H2O + Uridine -> D-Ribose + Uracil  (cytosol)
   Genes: WP_092084408.1 or WP_092085430.1

48. Xylose isomerase, EC 5.3.1.5
   D-Xylose <-> D-Xylulose  (cytosol)
   Genes: WP_092086336.1

49. Xylulokinase, EC 2.7.1.17
   ATP + D-Xylulose -> ADP + H+ + D-Xylulose 5-phosphate  (cytosol)
   Genes: WP_092086339.1

50. Acetate-CoA ligase (ADP-forming), EC 6.2.1.13
   ATP + CoA + Propionate (n-C3:0) -> ADP + Phosphate + Propanoyl-CoA  (cytosol)

51. Phosphate acetyltransferase, EC 2.3.1.8
   Phosphate + Propanoyl-CoA -> CoA + Propanoyl phosphate  (cytosol)
   Genes: WP_092083744.1

52. Propionate kinase, EC 2.7.2.15
   ADP + Propanoyl phosphate <-> ATP + Propionate (n-C3:0)  (cytosol)
   Genes: WP_092086949.1

53. Amylomaltase (maltotriose), EC 2.4.1.25
   Maltose + Maltotriose -> D-Glucose + Maltotetraose  (cytosol)
   Genes: WP_092085471.1

54. Amylomaltase (maltotetraose), EC 2.4.1.25
   Maltose + Maltotetraose -> D-Glucose + Maltopentaose  (cytosol)
   Genes: WP_092085471.1

55. Amylomaltase (maltopentaose), EC 2.4.1.25
   Maltose + Maltopentaose -> D-Glucose + Maltohexaose  (cytosol)
   Genes: WP_092085471.1

56. Amylomaltase (maltohexaose), EC 2.4.1.25
   Maltose + Maltohexaose -> D-Glucose + Maltoheptaose  (cytosol)
   Genes: WP_092085471.1

57. Maltodextrin phosphorylase (maltoheptaose), EC 2.4.1.1
   Maltoheptaose + Phosphate <-> D-Glucose 1-phosphate + Maltohexaose  (cytosol)
   Genes: WP_092085473.1

58. Maltodextrin phosphorylase (maltopentaose), EC 2.4.1.1
   Maltopentaose + Phosphate <-> D-Glucose 1-phosphate + Maltotetraose  (cytosol)
   Genes: WP_092085473.1

59. Maltodextrin phosphorylase (maltohexaose), EC 2.4.1.1
   Maltohexaose + Phosphate <-> D-Glucose 1-phosphate + Maltopentaose  (cytosol)
   Genes: WP_092085473.1

60. Maltodextrin glucosidase (maltotetraose)
   H2O + Maltotetraose -> D-Glucose + Maltotriose  (cytosol)

61. Glycerol-3-phosphatase, EC 3.1.3.21
   Glycerol 3-phosphate + H2O -> Glycerol + Phosphate  (cytosol)
   Genes: WP_092086414.1

62. Glycerol dehydrogenase, EC 1.1.1.6
   Glycerol + NAD+ -> Dihydroxyacetone + H+ + NADH  (cytosol)
   Genes: WP_092085157.1

63. Glycerol kinase, EC 2.7.1.30
   ATP + Glycerol -> ADP + Glycerol 3-phosphate + H+  (cytosol)
   Genes: WP_092084416.1

Subsystem: Alternate Carbon Metabolism